Protoheme biosynthesis in Methylobacterium terricola

Class: Porphyrin-containing compound metabolism. Proteins placed by automatic annotation (unreviewed entries).

Sub-pathway: protoheme from protoporphyrin-IX
Step 1 of 1: protoporphyrin ferrochelatase (EC 4.98.1.1); coproporphyrin ferrochelatase (EC 4.99.1.9). Genes: hemH (FF100_21815, A0A5C4LC43)
  heme b + 2 H(+) = protoporphyrin IX + Fe(2+) [RHEA:22584]
  Fe-coproporphyrin III + 2 H(+) = coproporphyrin III + Fe(2+) [RHEA:49572]
